Type II secretion/Type IV pili in Amylibacter IMCC11727

Genome GCF_029854195.1 (Alphaproteobacteria); 1 of 27 orthologous groups present.

- PilF, Type IV pilus assembly pilotin PilF, contains TPR repeats (COG3063): QBD29_RS08055 (WP_280100785.1, 181 aa)
Not found in this genome: EpsS (COG6003), FimT (COG4970), GspC (COG3031), GspD (COG1450), GspE (COG2804), GspF (COG1459), GspL (COG4972), GspM (COG3166), GspN (COG6001), GspO (COG1989), GspO (COG2165), GspS (COG6002), ComE (COG4796), PulJ (COG4795), PilO (COG3167), FimV (COG3170), PilA (COG4969), PilE (COG4968), PilJ (COG6004), PilT (COG2805), PilV (COG4967), PilW (COG4966), PilX (COG4726), PilY1 (COG3419), PilX2 (COG6006), PilY2 (COG6005)
